Clusters of the STRING functional association network
Organism: Populus trichocarpa

Mixed, incl. Complex1_LYR-like, and Cystatin-like domain: A0A3N7FLV3, A0A3N7FMP1, A9P9V6_POPTR, B9GRW2_POPTR, B9HCU4_POPTR
Mixed, incl. Mitochondrial ribosome, and Ribosomal protein L30, bacterial-type: A0A2K1WUF2, A0A2K1WV61, A0A2K1X7F3, A0A2K1X8K7, A0A2K1XIR9, A0A2K1XWG6, A0A2K1Z6W9, A0A2K1ZKQ0, A0A2K2C6R6, A0A3N7EDX0, A0A3N7F6R8, A0A3N7FPS1, A0A3N7FU74, A0A3N7G2E1, A0A3N7G3M1, A0A3N7GDK6, POPTR_T173600, A9PHB6_POPTR, B9GF73_POPTR, B9GGA1_POPTR, B9GJI9_POPTR, B9GTU5_POPTR, B9GZU0_POPTR, B9H2D5_POPTR, B9HFB2_POPTR, B9HIA0_POPTR, B9HPI7_POPTR, B9HTR3_POPTR, B9I1E6_POPTR, B9I5C7_POPTR, B9IKW1_POPTR
Mostly uncharacterized, incl. LYRM9, LYR domain, and Protein of unknown function (DUF2462): POPTR_T044400, A0A2K1WU88, A0A2K1XWI6, A0A2K2A391, A0A2K2AU77, A0A2K2AZS4, A0A2K2B6V4, A0A2K2BCE3, A0A2K2C3Y6, A0A3N7EUM4, A0A3N7FJF9, A0A3N7FZW6, A0A3N7GHY7, A9PBA0_POPTR, A9PGF4_POPTR, POPTR_T016800, B9GHT5_POPTR, B9GWP2_POPTR, B9H9P8_POPTR, B9HF50_POPTR, B9HNT5_POPTR, B9HS73_POPTR, B9IQE5_POPTR, B9N1X6_POPTR, B9N6M9_POPTR, POPTR_T043700, U5GSB1_POPTR, U5GV69_POPTR
Mixed, incl. LYRM9, LYR domain, and Protein of unknown function (DUF2462): POPTR_T044400, A0A2K1WU88, A0A2K1XWI6, A0A2K2A391, A0A2K2AU77, A0A2K2AZS4, A0A2K2B6V4, A0A2K2BCE3, A0A2K2C3Y6, A0A3N7FJF9, A0A3N7GHY7, POPTR_T016800, B9GHT5_POPTR, B9GWP2_POPTR, B9H9P8_POPTR, B9HF50_POPTR, B9HNT5_POPTR, B9HS73_POPTR, B9N1X6_POPTR, U5GSB1_POPTR
Mixed, incl. LYRM9, LYR domain, and Protein of unknown function (DUF2462): A0A2K1XWI6, A0A2K2AZS4, A0A2K2B6V4, A0A2K2BCE3, A0A2K2C3Y6, A0A3N7FJF9, POPTR_T016800, B9GHT5_POPTR, B9GWP2_POPTR, B9H9P8_POPTR, B9HF50_POPTR, B9HNT5_POPTR, B9HS73_POPTR
Mixed, incl. LYRM9, LYR domain, and Cysteine alpha-hairpin motif superfamily: A0A2K1XWI6, A0A2K2AZS4, POPTR_T016800, B9GHT5_POPTR, B9GWP2_POPTR
Mixed, incl. Protein of unknown function (DUF2462), and Protein RCC2: A0A2K2B6V4, A0A2K2BCE3, A0A2K2C3Y6, A0A3N7FJF9, B9H9P8_POPTR, B9HNT5_POPTR
Mixed, incl. Ribosomal protein L30, bacterial-type, and Mitochondrial ribosome: A0A2K1WUF2, A0A2K1WV61, A0A2K1X7F3, A0A2K1X8K7, A0A2K1XIR9, A0A2K1XWG6, A0A2K1Z6W9, A0A2K1ZKQ0, A0A2K2C6R6, A0A3N7EDX0, A0A3N7F6R8, A0A3N7FU74, A0A3N7G2E1, A0A3N7G3M1, A0A3N7GDK6, A9PHB6_POPTR, B9GF73_POPTR, B9GGA1_POPTR, B9GJI9_POPTR, B9GTU5_POPTR, B9H2D5_POPTR, B9HFB2_POPTR, B9HPI7_POPTR, B9HTR3_POPTR, B9I1E6_POPTR, B9IKW1_POPTR
MICOS complex subunit Mic10, and NADH dehydrogenase complex: A0A3N7EUM4, A0A3N7FZW6, A9PBA0_POPTR, POPTR_T043700, U5GV69_POPTR
Mixed, incl. Protein of unknown function (DUF1645): A0A2K1WYL0, A0A2K1YNM3, A0A2K1ZHY4, A0A2K2BI16, B9IM40_POPTR
Mixed, incl. Ribosomal protein L30, bacterial-type, and Mitochondrial ribosome: A0A2K1WV61, A0A2K1X7F3, A0A2K1X8K7, A0A2K1XWG6, A0A2K1ZKQ0, A0A2K2C6R6, A0A3N7EDX0, A0A3N7F6R8, A0A3N7G2E1, A0A3N7G3M1, A9PHB6_POPTR, B9GF73_POPTR, B9GGA1_POPTR, B9GJI9_POPTR, B9GTU5_POPTR, B9H2D5_POPTR, B9HFB2_POPTR, B9HPI7_POPTR, B9HTR3_POPTR, B9I1E6_POPTR, B9IKW1_POPTR
Mostly uncharacterized, incl. Mitochondrial small ribosomal subunit, and Eukaryotic mitochondrial regulator protein: A0A2K1WV61, A0A2K1X7F3, A0A2K1ZKQ0, A0A2K2C6R6, A0A3N7EDX0, A0A3N7F6R8, A0A3N7G2E1, A0A3N7G3M1, A9PHB6_POPTR, B9GF73_POPTR, B9GGA1_POPTR, B9GJI9_POPTR, B9HFB2_POPTR, B9HPI7_POPTR, B9HTR3_POPTR, B9IKW1_POPTR
Mostly uncharacterized, incl. Protein TRACHEARY ELEMENT DIFFERENTIATION-RELATED 6/7, and PORR family: POPTR_T181600, POPTR_T158900, POPTR_T057900, A0A2K1WTQ4, A0A2K1XCV3, A0A2K1XD36, A0A2K1XE40, A0A2K1XPH3, A0A2K1YTZ6, A0A2K1YXM6, A0A2K1YYN7, A0A2K1Z5P9, A0A2K1ZHZ7, A0A2K1ZTA7, A0A2K1ZUE7, A0A2K2A130, A0A2K2A390, A0A2K2ABD0, A0A2K2AR08, A0A2K2B062, A0A2K2B0K3, A0A2K2BMK7, A0A2K2BVM2, A0A2K2C4Z7, A0A2K2C8B2, A0A3N7E9P4, A0A3N7EA91, A0A3N7ET30, A0A3N7FC11, A0A3N7FIS0, POPTR_T178001, A0A3N7FPF6, A0A3N7FYR8, POPTR_T071300, A9PGZ2_POPTR, B9GEW6_POPTR, B9GHJ2_POPTR, B9GRX5_POPTR, B9GTM7_POPTR, B9GWG8_POPTR, B9H464_POPTR, POPTR_T107800, B9HJD1_POPTR, B9HK28_POPTR, B9HSH2_POPTR, B9HSQ1_POPTR, CSPLC_POPTR, B9I1H5_POPTR, B9I466_POPTR, B9I7Y4_POPTR, B9IHK9_POPTR, B9N0P4_POPTR, U5GFU3_POPTR
Mostly uncharacterized, incl. Protein TRACHEARY ELEMENT DIFFERENTIATION-RELATED 6/7, and PORR family: POPTR_T181600, POPTR_T158900, POPTR_T057900, A0A2K1WTQ4, A0A2K1XCV3, A0A2K1XE40, A0A2K1XPH3, A0A2K1YTZ6, A0A2K1YXM6, A0A2K1YYN7, A0A2K1Z5P9, A0A2K1ZHZ7, A0A2K1ZTA7, A0A2K1ZUE7, A0A2K2A130, A0A2K2AR08, A0A2K2B062, A0A2K2B0K3, A0A2K2BMK7, A0A2K2BVM2, A0A2K2C4Z7, A0A2K2C8B2, A0A3N7E9P4, A0A3N7EA91, A0A3N7FC11, A0A3N7FIS0, POPTR_T178001, A0A3N7FPF6, A0A3N7FYR8, POPTR_T071300, A9PGZ2_POPTR, B9GEW6_POPTR, B9GHJ2_POPTR, B9GRX5_POPTR, B9GTM7_POPTR, B9GWG8_POPTR, B9H464_POPTR, POPTR_T107800, B9HJD1_POPTR, B9HK28_POPTR, B9HSH2_POPTR, CSPLC_POPTR, B9I1H5_POPTR, B9I466_POPTR, B9I7Y4_POPTR, B9IHK9_POPTR, U5GFU3_POPTR
Mostly uncharacterized, incl. Protein TRACHEARY ELEMENT DIFFERENTIATION-RELATED 6/7, and PORR family: POPTR_T181600, POPTR_T158900, POPTR_T057900, A0A2K1XCV3, A0A2K1XE40, A0A2K1YYN7, A0A2K1Z5P9, A0A2K1ZTA7, A0A2K1ZUE7, A0A2K2A130, A0A2K2AR08, A0A2K2B0K3, A0A2K2BMK7, A0A2K2BVM2, A0A2K2C4Z7, A0A2K2C8B2, A0A3N7E9P4, A0A3N7FC11, A0A3N7FPF6, POPTR_T071300, B9GHJ2_POPTR, B9GRX5_POPTR, B9GTM7_POPTR, B9GWG8_POPTR, B9H464_POPTR, POPTR_T107800, B9HK28_POPTR, B9HSH2_POPTR, B9I1H5_POPTR, B9I466_POPTR, B9I7Y4_POPTR, B9IHK9_POPTR, U5GFU3_POPTR
Mixed, incl. Protein TRACHEARY ELEMENT DIFFERENTIATION-RELATED 6/7, and Protein of unknown function (DUF1645): POPTR_T181600, POPTR_T158900, A0A2K1XCV3, A0A2K1XE40, A0A2K1Z5P9, A0A2K1ZUE7, A0A2K2AR08, A0A2K2B0K3, A0A2K2BVM2, A0A2K2C4Z7, A0A2K2C8B2, A0A3N7E9P4, A0A3N7FC11, A0A3N7FPF6, B9GTM7_POPTR, B9GWG8_POPTR, B9H464_POPTR, POPTR_T107800, B9HK28_POPTR, B9HSH2_POPTR, B9I1H5_POPTR, B9I466_POPTR, B9IHK9_POPTR
Mostly uncharacterized, incl. Regulation of mitochondrial mRNA stability, and Protein TRACHEARY ELEMENT DIFFERENTIATION-RELATED 6/7: POPTR_T158900, A0A2K1XE40, A0A2K1Z5P9, A0A2K1ZUE7, A0A2K2AR08, A0A2K2B0K3, A0A2K2BVM2, A0A2K2C4Z7, A0A2K2C8B2, A0A3N7E9P4, A0A3N7FC11, A0A3N7FPF6, B9GTM7_POPTR, B9HK28_POPTR, B9HSH2_POPTR, B9I1H5_POPTR, B9I466_POPTR, B9IHK9_POPTR
Mixed, incl. Regulation of mitochondrial mRNA stability, and Rab3GAP catalytic subunit: A0A2K1ZUE7, A0A2K2AR08, A0A2K2B0K3, A0A2K2C4Z7, A0A3N7E9P4, A0A3N7FC11, A0A3N7FPF6, B9I1H5_POPTR, B9I466_POPTR, B9IHK9_POPTR
Mixed, incl. Regulation of mitochondrial mRNA stability, and Rab3GAP catalytic subunit: A0A2K1ZUE7, A0A2K2B0K3, A0A2K2C4Z7, A0A3N7E9P4, A0A3N7FPF6
Mixed, incl. Ribosomal protein S21, and GDP-D-glucose phosphorylase activity: A0A2K1WV61, A0A2K1ZKQ0, A0A3N7EDX0, A0A3N7F6R8, A0A3N7G2E1, B9GF73_POPTR, B9GGA1_POPTR, B9HFB2_POPTR, B9HPI7_POPTR, B9HTR3_POPTR
Mixed, incl. Ribosomal protein S21, and GDP-D-glucose phosphorylase activity: A0A2K1ZKQ0, A0A3N7EDX0, A0A3N7G2E1, B9GGA1_POPTR, B9HTR3_POPTR
Mixed, incl. WEB family, and PORR family: POPTR_T057900, A0A2K2A130, A0A2K2BMK7, POPTR_T071300, B9GHJ2_POPTR, B9GRX5_POPTR, B9I7Y4_POPTR, U5GFU3_POPTR
Mixed, incl. Cell division control protein 24, OB domain 2, and Dymeclin: A0A2K1WTQ4, A0A2K1XPH3, A0A2K1YTZ6, A0A2K1YXM6, A0A2K1ZHZ7, A0A2K2B062, A0A3N7EA91, A0A3N7FIS0, POPTR_T178001, A9PGZ2_POPTR, B9GEW6_POPTR, B9HJD1_POPTR, CSPLC_POPTR
Mixed, incl. Dymeclin, and Cell division control protein 24, OB domain 2: A0A2K1XPH3, A0A2K1YXM6, A0A2K1ZHZ7, POPTR_T178001, A9PGZ2_POPTR, B9GEW6_POPTR
Mixed, incl. Fibronectin type III superfamily, and Protein of unknown function (DUF1218): A0A2K1XD36, A0A2K2A390, A0A2K2ABD0, A0A3N7ET30, B9N0P4_POPTR
Mostly uncharacterized, incl. Group II intron splicing, and Munc13 homology 1: POPTR_T177100, A0A2K1XCH5, A0A2K1Z5X6, A0A2K1Z6F4, A0A2K1ZSD1, A0A2K1ZSG3, A0A2K1ZV22, A0A2K2A5N3, A0A2K2A666, A0A2K2ACH1, A0A2K2AQM8, A0A2K2AYK1, A0A2K2B1T2, A0A2K2B4T4, A0A2K2BSL4, A0A2K2C8M7, A0A2K2CCD8, A0A3N7EGJ8, A0A3N7EPJ3, A0A3N7F2U0, A0A3N7FF72, A0A3N7FV09, A0A3N7G674, A0A3N7GA59, A9PF28_POPTR, A9PHL4_POPTR, B9GS30_POPTR, B9GU02_POPTR, B9GVZ6_POPTR, B9H151_POPTR, B9H8Y8_POPTR, B9HGV3_POPTR, B9HH43_POPTR, B9HU63_POPTR, B9IKI0_POPTR, B9MT37_POPTR, B9N5K9_POPTR, B9N7T0_POPTR, U5GEX3_POPTR, U5GQQ7_POPTR, U5GSQ2_POPTR
Mixed, incl. Group II intron splicing, and Xylan biosynthetic process: POPTR_T177100, A0A2K1XCH5, A0A2K1Z5X6, A0A2K1Z6F4, A0A2K1ZSD1, A0A2K1ZSG3, A0A2K1ZV22, A0A2K2A5N3, A0A2K2A666, A0A2K2ACH1, A0A2K2AQM8, A0A2K2AYK1, A0A2K2B1T2, A0A2K2C8M7, A0A3N7EGJ8, A0A3N7EPJ3, A0A3N7F2U0, A0A3N7FF72, A0A3N7FV09, A0A3N7G674, A0A3N7GA59, A9PF28_POPTR, B9GS30_POPTR, B9GU02_POPTR, B9GVZ6_POPTR, B9H8Y8_POPTR, B9HGV3_POPTR, B9HU63_POPTR, B9MT37_POPTR, B9N5K9_POPTR, B9N7T0_POPTR, U5GEX3_POPTR, U5GQQ7_POPTR, U5GSQ2_POPTR
Mixed, incl. Group II intron splicing, and Xylan biosynthetic process: A0A2K1XCH5, A0A2K1Z5X6, A0A2K1Z6F4, A0A2K1ZSD1, A0A2K1ZSG3, A0A2K2A5N3, A0A2K2A666, A0A2K2ACH1, A0A2K2AQM8, A0A2K2B1T2, A0A2K2C8M7, A0A3N7EGJ8, A0A3N7F2U0, A0A3N7FF72, A0A3N7FV09, A0A3N7GA59, A9PF28_POPTR, B9GS30_POPTR, B9GU02_POPTR, B9H8Y8_POPTR, B9HU63_POPTR, B9MT37_POPTR, B9N7T0_POPTR, U5GEX3_POPTR, U5GQQ7_POPTR, U5GSQ2_POPTR
Mixed, incl. Group II intron splicing, and MCAfunc domain: A0A2K1Z5X6, A0A2K1Z6F4, A0A2K1ZSD1, A0A2K1ZSG3, A0A2K2A5N3, A0A2K2A666, A0A2K2ACH1, A0A2K2B1T2, A0A2K2C8M7, A0A3N7EGJ8, A0A3N7FF72, A0A3N7FV09, A0A3N7GA59, B9GU02_POPTR, B9H8Y8_POPTR, B9HU63_POPTR, B9MT37_POPTR, B9N7T0_POPTR, U5GEX3_POPTR, U5GQQ7_POPTR, U5GSQ2_POPTR
Mixed, incl. Group II intron splicing, and MCAfunc domain: A0A2K1Z5X6, A0A2K1Z6F4, A0A2K1ZSD1, A0A2K2ACH1, A0A2K2B1T2, A0A2K2C8M7, A0A3N7EGJ8, A0A3N7FF72, A0A3N7FV09, A0A3N7GA59, B9GU02_POPTR, B9MT37_POPTR, B9N7T0_POPTR, U5GEX3_POPTR, U5GSQ2_POPTR
Mixed, incl. Protein THYLAKOID ASSEMBLY 8-like, and Intron splicing facilitator CRS1/CFM2/CFM3: A0A2K1Z5X6, A0A2K1Z6F4, A0A2K2B1T2, A0A2K2C8M7, A0A3N7GA59, B9GU02_POPTR, U5GSQ2_POPTR
Mixed, incl. Xylan biosynthetic process, and Isopenicillin N synthase-like superfamily: A0A2K1XCH5, A0A2K2AQM8, A0A3N7F2U0, A9PF28_POPTR, B9GS30_POPTR
Mixed, incl. PORR family, and Protein of unknown function (DUF1677): POPTR_T177100, A0A2K1ZV22, A0A2K2AYK1, A0A3N7EPJ3, B9GVZ6_POPTR, B9HGV3_POPTR, B9N5K9_POPTR
Mixed, incl. Transcription factor bHLH11/121, and CRM domain-containing protein At3g25440-like: A0A2K2CCD8, A9PHL4_POPTR, B9H151_POPTR, B9HH43_POPTR, B9IKI0_POPTR
Mostly uncharacterized, incl. PADRE domain, and Protein of unknown function (DUF1645): A0A2K1X3D8, A0A2K1X6Q0, A0A2K1XGB4, A0A2K1XMN3, A0A2K1Y7U9, A0A2K1YFL5, A0A2K1Z346, A0A2K2A9R7, A0A2K2ASE0, A0A2K2AVC7, A0A2K2B2W6, A0A2K2BIC4, A0A2K2BR19, A0A2K2C6I5, A0A2K2CBQ9, A0A3N7EC65, A0A3N7GUR4, A0A3N7H4K7, A9P7U2_POPTR, A9PGX2_POPTR, B9GSP2_POPTR, B9GU76_POPTR, B9GXZ4_POPTR, B9H347_POPTR, B9H879_POPTR, B9H8Y4_POPTR, B9HAB2_POPTR, B9HJ87_POPTR, B9HRJ8_POPTR, B9I1T3_POPTR, B9I1X1_POPTR, B9I7Y7_POPTR, B9I9K4_POPTR, B9II96_POPTR, B9N7I1_POPTR, U5FKZ6_POPTR, U5FSL5_POPTR, U5FZE8_POPTR, U5GDK9_POPTR, U5GKW2_POPTR, U7DXE0_POPTR
Mixed, incl. PADRE domain, and Protein of unknown function (DUF1645): A0A2K1X3D8, A0A2K1X6Q0, A0A2K1XGB4, A0A2K1XMN3, A0A2K1YFL5, A0A2K2ASE0, A0A2K2AVC7, A0A2K2B2W6, A0A2K2BIC4, A0A2K2BR19, A0A2K2C6I5, A0A2K2CBQ9, A0A3N7EC65, A0A3N7GUR4, A9P7U2_POPTR, A9PGX2_POPTR, B9GSP2_POPTR, B9H347_POPTR, B9H879_POPTR, B9HAB2_POPTR, B9HJ87_POPTR, B9I1X1_POPTR, B9I9K4_POPTR, B9II96_POPTR, U5FKZ6_POPTR, U5FSL5_POPTR, U5FZE8_POPTR, U5GDK9_POPTR, U5GKW2_POPTR
Mostly uncharacterized, incl. Protein of unknown function (DUF1645), and Transcription factor SAC51-like: A0A2K1X3D8, A0A2K1XMN3, A0A2K1YFL5, A0A2K2ASE0, A0A2K2AVC7, A0A2K2B2W6, A0A2K2BIC4, A0A3N7EC65, A0A3N7GUR4, A9P7U2_POPTR, B9H347_POPTR, B9H879_POPTR, B9HAB2_POPTR, B9HJ87_POPTR, B9I1X1_POPTR, B9I9K4_POPTR, B9II96_POPTR, U5FKZ6_POPTR, U5FSL5_POPTR, U5FZE8_POPTR, U5GDK9_POPTR, U5GKW2_POPTR
Mixed, incl. Protein of unknown function (DUF1645), and WEB family: A0A2K1YFL5, A0A2K2ASE0, A0A2K2B2W6, A0A3N7EC65, B9H347_POPTR, B9HAB2_POPTR, B9I9K4_POPTR, U5FKZ6_POPTR, U5FSL5_POPTR, U5FZE8_POPTR, U5GDK9_POPTR
Mixed, incl. WEB family, and Protein of unknown function (DUF1645): A0A2K2B2W6, A0A3N7EC65, U5FKZ6_POPTR, U5FZE8_POPTR, U5GDK9_POPTR
Mixed, incl. Transcription factor SAC51-like, and WRC domain: A0A2K1X3D8, A0A2K2AVC7, A0A2K2BIC4, A0A3N7GUR4, A9P7U2_POPTR, B9II96_POPTR, U5GKW2_POPTR
